Gluconeogenesis in Eimeria praecox

Class: Carbohydrate biosynthesis. Proteins placed by automatic annotation (unreviewed entries).

Member: triose-phosphate isomerase (EC 5.3.1.1). Genes: EPH_0005810 (U6G5T0)
  D-glyceraldehyde 3-phosphate = dihydroxyacetone phosphate [RHEA:18585]
